Ovarian steroidogenesis - Ornithorhynchus anatinus (platypus)
KEGG pathway oaa04913
Organism: Ornithorhynchus anatinus (platypus) (Eukaryotes > Animals > Mammals > Monotremata)
Projected from a reference pathway through KEGG orthologs, so not all of it need apply to this organism.
Class: Organismal Systems > Endocrine system

The ovarian steroids, 17-beta estradiol (E2) and progesterone (P4), are critical for normal uterine function, establishment and maintenance of pregnancy, and mammary gland development. Furthermore, the local effects that are essential for normal ovarian physiology are dependent on the endocrine, paracrine, and autocrine actions of E2, P4, and androgens. In most mammals (including humans and mice), ovarian steroidogenesis occurs according to the two-cell/two-gonadotropin theory. This theory describes how granulosa and theca cells work together to make the ovarian steroids. Theca cells respond to LH signaling by increasing the expression of enzymes necessary for the conversion of cholesterol to androgens, such as androstenedione (A) and testosterone (T). Granulosa cells respond to FSH signaling by increasing the expression of enzymes necessary for the conversion of theca-derived androgens into estrogens (E2 and estrone).

[Interactions and regulation (reference wiring, genes placed by orthology)]
* Key: -> activation, -| inhibition, => induced expression, =| repressed expression, --- binding, -+- dissociation, ..> indirect effect, -/- lost interaction, ... state change.
* CGA -> LHCGR
* LHCGR -> GNAS
* GNAS -> ADCY2 group (ADCY2, ADCY3, ADCY6, ADCY7, ADCY8, ADCY9); PLA2G4A group (PLA2G4A, PLA2G4D, PLA2G4E, 100085563 [PLA2G4], 100086190 [PLA2G4], 100086783 [PLA2G4])
* ADCY2 group -> 3',5'-Cyclic AMP
* 3',5'-Cyclic AMP -> PRKACB/PRKACA/PRKX; PLA2G4A group
* PRKACB/PRKACA/PRKX => STAR; 100080906 [CYP17A]; 100080135 [HSD3B] (indirect effect)
* IGF1 -> IGF1R
* PRKACB/PRKACA/PRKX => 100078619 [CYP19A]; HSD17B2 (indirect effect)

[Genes]
* CGA (100082555): glycoprotein hormones alpha chain-like [K08522]
* LHCGR (100083183): lutropin-choriogonadotropic hormone receptor-like [K04248]
* GNAS (100080392): guanine nucleotide-binding protein G(s) subunit alpha-like [K04632]
* ADCY2 (100089708): adenylate cyclase 2 (brain) [K08042; EC 4.6.1.1]
* ADCY3 (100085901): adenylate cyclase 3 [K08043; EC 4.6.1.1]
* ADCY6 (100081118): adenylate cyclase type 6-like [K08046; EC 4.6.1.1]
* ADCY7 (100076221): adenylate cyclase type 7-like [K08047; EC 4.6.1.1]
* ADCY8 (100077908): adenylate cyclase 8 (brain) [K08048; EC 4.6.1.1]
* ADCY9 (100080569): adenylate cyclase type 9-like [K08049; EC 4.6.1.1]
* PRKACB (100078846): cAMP-dependent protein kinase catalytic subunit alpha-like [K04345; EC 2.7.11.11]
* PRKACA (100088079): cAMP-dependent protein kinase catalytic subunit alpha-like [K04345; EC 2.7.11.11]
* PRKX (100083943): serine/threonine-protein kinase PRKX-like [K04345; EC 2.7.11.11]
* PLA2G4A (100086135): cytosolic phospholipase A2-like [K16342; EC 3.1.1.4]
* 100085563: cytosolic phospholipase A2 gamma-like [K16342; EC 3.1.1.4]
* PLA2G4D (100088466): cytosolic phospholipase A2 delta-like [K16342; EC 3.1.1.4]
* 100086190: cytosolic phospholipase A2 epsilon-like [K16342; EC 3.1.1.4]
* PLA2G4E (100088450): cytosolic phospholipase A2 epsilon-like [K16342; EC 3.1.1.4]
* 100086783: cytosolic phospholipase A2 gamma-like [K16342; EC 3.1.1.4]
* ALOX5 (100077066): arachidonate 5-lipoxygenase-like [K00461; EC 1.13.11.34]
* 100087745: cytochrome P450 2J2-like [K07418; EC 1.14.14.1, 1.14.14.73, 1.14.14.74, 1.14.14.75]
* PTGS2 (100086096): prostaglandin G/H synthase 2-like [K11987; EC 1.14.99.1]
* INSR (100079104): insulin receptor [K04527; EC 2.7.10.1]
* IGF1 (100075905): insulin-like growth factor I-like [K05459]
* IGF1R (100077556): insulin-like growth factor 1 receptor-like [K05087; EC 2.7.10.1]
* LDLR (100079454): low density lipoprotein receptor [K12473]
* SCARB1 (100076879): scavenger receptor class B member 1-like [K13885]
* STAR (100090358): steroidogenic acute regulatory protein [K16931]
* 100080906: steroid 17-alpha-hydroxylase/17 [K00512; EC 1.14.14.19, 1.14.14.32]
* HSD17B2 (100076931): estradiol 17-beta-dehydrogenase 2-like [K13368; EC 1.1.1.62, 1.1.1.239]
* 100080135: 3 beta-hydroxysteroid dehydrogenase/Delta 5-->4-isomerase type 1-like [K00070; EC 1.1.1.145, 5.3.3.1]
* FSHB (100073363): follitropin subunit beta-like [K05250]
* 100078619: cytochrome P450 19A1-like [K07434; EC 1.14.14.14]
* CYP1B1 (100079784): cytochrome P450 1B1 [K07410; EC 1.14.14.1]
* CYP1A1 (100080942): cytochrome 1A1 [K07408; EC 1.14.14.1]
* BMP15 (100079709): bone morphogenetic protein 15-like [K05498]

[Compounds on the reference map, across all species]
Cholesterol; Arachidonate; Androstenedione; Progesterone; Estrone; Testosterone; 3',5'-Cyclic AMP; Prostaglandin F2alpha; Estradiol-17beta; 17alpha-Hydroxyprogesterone; Dehydroepiandrosterone; Pregnenolone; Arachidonyl-CoA; Cholesterol ester; Androstenediol; 17alpha-Hydroxypregnenolone; 2-Hydroxyestradiol; 5(S)-HPETE; 15(S)-HPETE; 4-Hydroxy-17beta-estradiol; 5,6-EET; 8,9-EET; 11,12-EET; 12(S)-HETE

[Related pathways]
* Steroid hormone biosynthesis; TGF-beta signaling pathway; Insulin signaling pathway; GnRH signaling pathway
